Organism: Chlamydomonas reinhardtii
Source: MapMan bin assignment (MapMan 3, JGI v5.5)

Genes assigned to this bin (1):
- CHLRE_02g147900v5 (uncharacterized protein)

MapMan bin: glycolysis > unclear/dually targeted > pyruvate kinase (PK);glycolysis > cytosolic branch > pyruvate kinase (PK);lipid metabolism > FA synthesis and FA elongation > pyruvate kinase
Parent bin: glycolysis > unclear/dually targeted > pyruvate kinase (PK);glycolysis > cytosolic branch > pyruvate kinase (PK);lipid metabolism > FA synthesis and FA elongation
